One subsystem of EMBL GEMs Clostridium glycyrrhizinilyticum JCM 13369, a genome-scale metabolic model of Clostridium glycyrrhizinilyticum JCM 13369: 13 reactions and 8 genes.
The model file names no subsystems; reactions are grouped by the subsystem or pathway that their identifiers have in BiGG, VMH, KEGG or MetaCyc, so a group may be only a fragment of its pathway.

1. Formate-tetrahydrofolate ligase, EC 6.3.4.3
   ATP + Formate + 5,6,7,8-Tetrahydrofolate => 10-Formyltetrahydrofolate + ADP + Phosphate  (cytosol)
   Genes: folD or ACZ42O_RS08570

2. Methenyltetrahydrofolate cyclohydrolase, EC 3.5.4.9
   H2O + 5,10-Methenyltetrahydrofolate <=> 10-Formyltetrahydrofolate + H+  (cytosol)
   Genes: folD

3. Glycolaldehyde dehydrogenase, EC 1.2.1.21
   Glycolaldehyde + H2O + Nicotinamide adenine dinucleotide => Glycolate + 2 H+ + Nicotinamide adenine dinucleotide - reduced  (cytosol)

4. 2-amino-4-hydroxy-6-hydroxymethyldihydropteridine diphosphokinase
   ATP + 2 Amino 4 hydroxy 6 hydroxymethyl 7 8 dihydropteridine => AMP + H+ + 2 Amino 4 hydroxy 6 hydroxymethyl 7 8 dihydropteridine diphosphate  (cytosol)
   Genes: folK

5. Dihydropteroate synthase, EC 2.5.1.15
   4-Aminobenzoate + 2 Amino 4 hydroxy 6 hydroxymethyl 7 8 dihydropteridine diphosphate => Dihydropteroate + Diphosphate  (cytosol)
   Genes: folP

6. Methylenetetrahydrofolate dehydrogenase (NADP), EC 1.5.1.5
   5,10-Methylenetetrahydrofolate + Nicotinamide adenine dinucleotide phosphate <=> 5,10-Methenyltetrahydrofolate + Nicotinamide adenine dinucleotide phosphate - reduced  (cytosol)
   Genes: folD

7. Tetrahydrofolate aminomethyltransferase, EC 2.1.2.10
   H2O + 5,10-Methenyltetrahydrofolate => 5-Formyltetrahydrofolate + H+  (cytosol)
   Genes: glyA

8. 5 formethyltetrahydrofolate cyclo ligase, EC 6.3.3.2
   5-Formyltetrahydrofolate + ATP => ADP + 5,10-Methenyltetrahydrofolate + Phosphate  (cytosol)
   Genes: WP_083460824.1

9. 5,10-methylenetetrahydrofolate reductase (NADH), EC 1.5.1.20
   2 H+ + 5,10-Methylenetetrahydrofolate + Nicotinamide adenine dinucleotide - reduced => 5-Methyltetrahydrofolate + Nicotinamide adenine dinucleotide  (cytosol)
   Genes: metF

10. 5,10-methylenetetrahydrofolate reductase (NADH), EC 1.5.1.20
   H+ + 5,10-Methylenetetrahydrofolate + Nicotinamide adenine dinucleotide - reduced => 5-Methyltetrahydrofolate + Nicotinamide adenine dinucleotide  (cytosol)
   Genes: metF

11. 5 10 methylenetetrahydrofolatereductase  NADPH, EC 1.5.1.20
   2 H+ + 5,10-Methylenetetrahydrofolate + Nicotinamide adenine dinucleotide phosphate - reduced => 5-Methyltetrahydrofolate + Nicotinamide adenine dinucleotide phosphate  (cytosol)
   Genes: metF

12. Dihydrofolate reductase
   7,8-Dihydrofolate + Nicotinamide adenine dinucleotide phosphate <=> Nicotinamide adenine dinucleotide phosphate - reduced + Folate  (cytosol)
   Genes: ACZ42O_RS11055

13. Folate reductase, EC 1.5.1.3
   Nicotinamide adenine dinucleotide phosphate - reduced + Folate => 7,8-Dihydrofolate + Nicotinamide adenine dinucleotide phosphate  (cytosol)
   Genes: ACZ42O_RS11055

Genes: ACZ42O_RS11055, folP, WP_083460824.1, folD, ACZ42O_RS08570, folK, metF, glyA

Subsystem: Folate Metabolism